Organism: Gallus gallus

Inferred computationally, by protein orthology, from the curated human pathway; names of forms and residue numbers follow that pathway's proteins.

Steps, following the curated links (steps without a link are placed after those that make their inputs):

1. PRODH2 oxidises HPRO to 1PYR-3OH-5COOH
Reaction: HPRO [mitochondrial matrix] + FAD [mitochondrial inner membrane] -> 1PYR-3OH-5COOH [mitochondrial matrix] + H2O [mitochondrial matrix] + FADH2 [mitochondrial inner membrane]
Enzyme or catalyst: PRODH2 [mitochondrial inner membrane], proline dehydrogenase activity (EC 1.5.5.2)
Where:
  HPRO = trans-4-hydroxy-L-proline zwitterion
  1PYR-3OH-5COOH = (3R,5S)-1-pyrroline-3-hydroxy-5-carboxylate
Evidence (PubMed): 25697095
Leads to: step 2

2. ALDH4A1 oxidizes 1PYR-3OH-5COOH
Reaction: 1PYR-3OH-5COOH + NAD + 2 H2O -> NADH + H+ + 4OH-L-Glu
Compartment: mitochondrial matrix
Enzyme or catalyst: ALDH4A1 dimer, L-glutamate gamma-semialdehyde dehydrogenase (NAD+) activity (EC 1.2.1.88)
Where:
  4OH-L-Glu = erythro-4-hydroxy-L-glutamate(1-)
  ALDH4A1 dimer = complex of 2 ALDH4A1
Evidence (PubMed): 500817, 13681370

3. PRODH oxidises L-Pro to 1PYR-5COOH
Reaction: L-Pro [mitochondrial matrix] + FAD [mitochondrial inner membrane] -> 2 H+ [mitochondrial matrix] + FADH2 [mitochondrial inner membrane] + 1PYR-5COOH [mitochondrial matrix]
Enzyme or catalyst: PRODH [mitochondrial inner membrane], oxidoreductase activity, acting on the CH-NH group of donors, quinone or similar compound as acceptor (EC 1.5.5)
Where:
  L-Pro = L-proline zwitterion
  1PYR-5COOH = (S)-1-pyrroline-5-carboxylate
Evidence (PubMed): 15662599

4. ALDH4A1 oxidises L-GluSS to Glu
Reaction: NAD + H2O + L-Glu5S -> Glu + NADH + 2 H+
Compartment: mitochondrial matrix
Enzyme or catalyst: ALDH4A1 dimer, L-glutamate gamma-semialdehyde dehydrogenase (NAD+) activity (EC 1.2.1.88)
Where:
  L-Glu5S = L-glutamic 5-semialdehyde zwitterion
  Glu = L-glutamate(1-)
Evidence (PubMed): 8621661, 9700195, 3944130

Participating genes (3): ALDH4A1, PRODH, PRODH2

Name of the pathway: Proline catabolism
Reactome R-GGA-70688; GO: L-proline catabolic process (GO:0006562)

Parent pathway: Amino acid and derivative metabolism